Pathway: Folate biosynthesis - Altererythrobacter epoxidivorans
KEGG pathway aep00790
Organism: Altererythrobacter epoxidivorans (Prokaryotes > Bacteria > Alphaproteobacteria > Altererythrobacter)
Projected from a reference pathway through KEGG orthologs, so not all of it need apply to this organism.
Class: Metabolism > Metabolism of cofactors and vitamins

## Tetrahydrofolate biosynthesis, GTP => THF (module M00126, complete in this genome)
1. GTP => Formamidopyrimidine nucleoside triphosphate. GTP + H2O <=> Formamidopyrimidine nucleoside triphosphate (R00428, EC 3.5.4.16). Catalysed by GTP cyclohydrolase IA: AMC99_00943.
2. Formamidopyrimidine nucleoside triphosphate => 2,5-Diaminopyrimidine nucleoside triphosphate. Formamidopyrimidine nucleoside triphosphate + H2O <=> 2,5-Diaminopyrimidine nucleoside triphosphate + Formate (R05046, EC 3.5.4.16). Catalysed by GTP cyclohydrolase IA: AMC99_00943.
3. 2,5-Diaminopyrimidine nucleoside triphosphate <=> 2,5-Diamino-6-(5'-triphosphoryl-3',4'-trihydroxy-2'-oxopentyl)-amino-4-oxopyrimidine (R05048, EC 3.5.4.16). Catalysed by GTP cyclohydrolase IA: AMC99_00943.
4. 2,5-Diamino-6-(5'-triphosphoryl-3',4'-trihydroxy-2'-oxopentyl)-amino-4-oxopyrimidine => 7,8-Dihydroneopterin 3'-triphosphate. 7,8-Dihydroneopterin 3'-triphosphate + H2O <=> 2,5-Diamino-6-(5'-triphosphoryl-3',4'-trihydroxy-2'-oxopentyl)-amino-4-oxopyrimidine (R04639, EC 3.5.4.16). Catalysed by GTP cyclohydrolase IA: AMC99_00943.
5. 7,8-Dihydroneopterin 3'-triphosphate => Dihydroneopterin phosphate. Reaction R04638. No gene is listed for this step.
6. Dihydroneopterin phosphate => 7,8-Dihydroneopterin. Reaction R04621. No gene is listed for this step.
  Alternative to steps 5-6: 7,8-Dihydroneopterin 3'-triphosphate => 7,8-Dihydroneopterin. 7,8-Dihydroneopterin 3'-triphosphate + 3 H2O <=> 7,8-Dihydroneopterin + 3 Orthophosphate (R04620, EC 3.1.3.1). Catalysed by alkaline phosphatase: AMC99_02348; alkaline phosphatase D: AMC99_02414.
7. 7,8-Dihydroneopterin => 6-(Hydroxymethyl)-7,8-dihydropterin. 7,8-Dihydroneopterin <=> Glycolaldehyde + 6-(Hydroxymethyl)-7,8-dihydropterin (R03504, EC 4.1.2.25). Catalysed by 7,8-dihydroneopterin aldolase/epimerase/oxygenase: AMC99_00575.
8. 6-(Hydroxymethyl)-7,8-dihydropterin => 6-Hydroxymethyl-7,8-dihydropterin diphosphate. ATP + 6-(Hydroxymethyl)-7,8-dihydropterin <=> AMP + 6-Hydroxymethyl-7,8-dihydropterin diphosphate (R03503, EC 2.7.6.3). Catalysed by 2-amino-4-hydroxy-6-hydroxymethyldihydropteridine diphosphokinase: AMC99_02225.
9. From the product of step 7: 6-(Hydroxymethyl)-7,8-dihydropterin => Dihydropteroate. 6-(Hydroxymethyl)-7,8-dihydropterin + 4-Aminobenzoate <=> Dihydropteroate + H2O (R03066, EC 2.5.1.15). Catalysed by dihydropteroate synthase: AMC99_01753.
10. From the product of step 8: 6-Hydroxymethyl-7,8-dihydropterin diphosphate => Dihydropteroate. 6-Hydroxymethyl-7,8-dihydropterin diphosphate + 4-Aminobenzoate <=> Diphosphate + Dihydropteroate (R03067, EC 2.5.1.15). Catalysed by dihydropteroate synthase: AMC99_01753.
11. Dihydropteroate => Dihydrofolate. ATP + Dihydropteroate + L-Glutamate <=> ADP + Orthophosphate + Dihydrofolate (R02237, EC 6.3.2.12, 6.3.2.17). Catalysed by dihydrofolate synthase / folylpolyglutamate synthase: AMC99_01445.
12. Dihydrofolate <=> Tetrahydrofolate. Tetrahydrofolate + NAD+ <=> Dihydrofolate + NADH + H+ (R00936, EC 1.5.1.3). Catalysed by dihydrofolate reductase: AMC99_02649. Alternatively: Tetrahydrofolate + NADP+ <=> Dihydrofolate + NADPH + H+ (R00939, EC 1.5.1.3). Catalysed by dihydrofolate reductase: AMC99_02649.

## Molybdenum cofactor biosynthesis, GTP => molybdenum cofactor (module M00880, complete in this genome)
1. GTP => (8S)-3',8-Cyclo-7,8-dihydroguanosine 5'-triphosphate. GTP + S-Adenosyl-L-methionine + Reduced acceptor <=> (8S)-3',8-Cyclo-7,8-dihydroguanosine 5'-triphosphate + 5'-Deoxyadenosine + L-Methionine + Acceptor (R09394, EC 4.1.99.22). Catalysed by GTP 3',8-cyclase: AMC99_00134, AMC99_00577.
2. (8S)-3',8-Cyclo-7,8-dihydroguanosine 5'-triphosphate => Precursor Z. (8S)-3',8-Cyclo-7,8-dihydroguanosine 5'-triphosphate + H2O <=> Precursor Z + Diphosphate (R11372, EC 4.6.1.17). Catalysed by cyclic pyranopterin monophosphate synthase: AMC99_01230.
3. Precursor Z => Molybdopterin. Precursor Z + 2 Thiocarboxy-[sulfur-carrier protein] <=> Molybdopterin + 2 Sulfur-carrier protein (R09395, EC 2.8.1.12). Catalysed by molybdopterin synthase catalytic subunit: AMC99_00136, AMC99_00579.
4. Molybdopterin => Adenylated molybdopterin. ATP + Molybdopterin <=> Diphosphate + Adenylated molybdopterin (R09726, EC 2.7.7.75). Catalysed by molybdopterin adenylyltransferase: AMC99_00137, AMC99_01316.
5. Adenylated molybdopterin => Molybdoenzyme molybdenum cofactor. Adenylated molybdopterin + Molybdate <=> Molybdoenzyme molybdenum cofactor + AMP + H2O (R09735, EC 2.10.1.1). Catalysed by molybdopterin molybdotransferase: AMC99_00138, AMC99_01231.

## PreQ1 biosynthesis, GTP => 7-Aminomethyl-7-deazaguanine (module M00988, partly present)
1. GTP => Formamidopyrimidine nucleoside triphosphate. Reaction R00428 (AMC99_00943), as in step 1 of module M00126.
2. Formamidopyrimidine nucleoside triphosphate => 2,5-Diaminopyrimidine nucleoside triphosphate. Reaction R05046 (AMC99_00943), as in step 2 of module M00126.
3. 2,5-Diaminopyrimidine nucleoside triphosphate => 2,5-Diamino-6-(5'-triphosphoryl-3',4'-trihydroxy-2'-oxopentyl)-amino-4-oxopyrimidine. Reaction R05048 (AMC99_00943), as in step 3 of module M00126.
4. 2,5-Diamino-6-(5'-triphosphoryl-3',4'-trihydroxy-2'-oxopentyl)-amino-4-oxopyrimidine => 7,8-Dihydroneopterin 3'-triphosphate. Reaction R04639 (AMC99_00943), as in step 4 of module M00126.
5. 7,8-Dihydroneopterin 3'-triphosphate => 6-Carboxy-5,6,7,8-tetrahydropterin. Reaction R09959. No gene is listed for this step.
6. 6-Carboxy-5,6,7,8-tetrahydropterin => 7-Carboxy-7-carbaguanine. 6-Carboxy-5,6,7,8-tetrahydropterin <=> 7-Carboxy-7-carbaguanine + Ammonia (R10002, EC 4.3.99.3). Catalysed by 7-carboxy-7-deazaguanine synthase: AMC99_01974.
7. 7-Carboxy-7-carbaguanine => 7-Cyano-7-carbaguanine. 2 ATP + Ammonia + 7-Carboxy-7-carbaguanine <=> 2 AMP + 2 Diphosphate + 7-Cyano-7-carbaguanine (R09978, EC 6.3.4.20). Catalysed by 7-cyano-7-deazaguanine synthase: AMC99_02721.
8. 7-Cyano-7-carbaguanine => 7-Aminomethyl-7-carbaguanine. 7-Aminomethyl-7-carbaguanine + 2 NADP+ <=> 7-Cyano-7-carbaguanine + 2 NADPH + 2 H+ (R07605, EC 1.7.1.13). Catalysed by 7-cyano-7-deazaguanine reductase: AMC99_01835.

## Further reactions
  GTP => 2,5-Diamino-6-(5-phospho-D-ribosylamino)pyrimidin-4(3H)-one. GTP + 4 H2O <=> Formate + 2,5-Diamino-6-(5-phospho-D-ribosylamino)pyrimidin-4(3H)-one + 2 Orthophosphate (R00425, EC 3.5.4.25). Catalysed by GTP cyclohydrolase II: AMC99_02350; 3,4-dihydroxy 2-butanone 4-phosphate synthase / GTP cyclohydrolase II: AMC99_01092.
  7,8-Dihydroneopterin => 7,8-Dihydroxanthopterin. 7,8-Dihydroneopterin + Oxygen <=> 7,8-Dihydroxanthopterin + Formate + Glycolaldehyde (R11037, EC 1.13.11.81). Catalysed by 7,8-dihydroneopterin aldolase/epimerase/oxygenase: AMC99_00575.
  7,8-Dihydroneopterin <=> 7,8-Dihydromonapterin (R11073, EC 5.1.99.8). Catalysed by 7,8-dihydroneopterin aldolase/epimerase/oxygenase: AMC99_00575.
  Dihydrofolate <=> Folate. Dihydrofolate + NAD+ <=> Folate + NADH + H+ (R02235, EC 1.5.1.3). Catalysed by dihydrofolate reductase: AMC99_02649.
  Folate => Tetrahydrofolate. Tetrahydrofolate + 2 NAD+ <=> Folate + 2 NADH + 2 H+ (R00937, EC 1.5.1.3). Catalysed by dihydrofolate reductase: AMC99_02649.
  Tetrahydrofolate <=> THF-L-glutamate. ATP + Tetrahydrofolate + L-Glutamate <=> ADP + Orthophosphate + THF-L-glutamate (R00942, EC 6.3.2.17). Catalysed by dihydrofolate synthase / folylpolyglutamate synthase: AMC99_01445.
  Folate => Tetrahydrofolate. Tetrahydrofolate + 2 NADP+ <=> Folate + 2 NADPH + 2 H+ (R00940, EC 1.5.1.3). Catalysed by dihydrofolate reductase: AMC99_02649.
  Dihydrofolate <=> Folate. Dihydrofolate + NADP+ <=> Folate + NADPH + H+ (R02236, EC 1.5.1.3). Catalysed by dihydrofolate reductase: AMC99_02649.
  Tetrahydrobiopterin => 4a-Hydroxytetrahydrobiopterin. L-Phenylalanine + Tetrahydrobiopterin + Oxygen <=> L-Tyrosine + 4a-Hydroxytetrahydrobiopterin (R07211, EC 1.14.16.1). Catalysed by phenylalanine-4-hydroxylase: AMC99_02363.
  4a-Hydroxytetrahydrobiopterin => Dihydrobiopterin. 4a-Hydroxytetrahydrobiopterin <=> Dihydrobiopterin + H2O (R04734, EC 4.2.1.96). Catalysed by 4a-hydroxytetrahydrobiopterin dehydratase: AMC99_01882.
  7,8-Dihydrobiopterin => Tetrahydrobiopterin. Tetrahydrobiopterin + NADP+ <=> 7,8-Dihydrobiopterin + NADPH + H+ (R11765, EC 1.5.1.3). Catalysed by dihydrofolate reductase: AMC99_02649.
  Molybdoenzyme molybdenum cofactor => Guanylyl molybdenum cofactor. Molybdoenzyme molybdenum cofactor + GTP <=> Guanylyl molybdenum cofactor + Diphosphate (R11581, EC 2.7.7.77). Catalysed by molybdenum cofactor guanylyltransferase: AMC99_00140, AMC99_02655.
  Chorismate => 4-Amino-4-deoxychorismate. Chorismate + L-Glutamine <=> 4-Amino-4-deoxychorismate + L-Glutamate (R01716, EC 2.6.1.85). Catalysed by para-aminobenzoate synthetase / 4-amino-4-deoxychorismate lyase: AMC99_02343.
  4-Amino-4-deoxychorismate => 4-Aminobenzoate. 4-Amino-4-deoxychorismate <=> 4-Aminobenzoate + Pyruvate (R05553, EC 4.1.3.38). Catalysed by para-aminobenzoate synthetase / 4-amino-4-deoxychorismate lyase: AMC99_02343.
  THF-polyglutamate <=> THF-polyglutamate. ATP + THF-polyglutamate(n) + L-Glutamate <=> ADP + Orthophosphate + THF-polyglutamate(n+1) (R04241, EC 6.3.2.17). Catalysed by dihydrofolate synthase / folylpolyglutamate synthase: AMC99_01445.

## Modules complete in this genome
  Tetrahydrofolate biosynthesis, GTP => THF (M00126)
  Molybdenum cofactor biosynthesis, GTP => molybdenum cofactor (M00880)
